# Solute transport > carrier-mediated transport > ZIP family > metal cation transporter (ZIP13)

Organism: Populus trichocarpa
Source: MapMan bin assignment (PLAZA 5.0)

Genes assigned to this bin (2):
- LOC18100020 (putative zinc transporter At3g08650)
- LOC18106365 (putative zinc transporter At3g08650)

Identifier: 24.2.11.2
Parent bin: Solute transport > carrier-mediated transport > ZIP family
